Organism: Oceanihabitans IOP 32, genome GCF_009498295.1 (Bacteroidota); 1 of 11 orthologous groups of one pathway present.

- Gad, Gluconate dehydratase (COG4948; EC 4.2.1.39): FEZ18_RS07240 (WP_153267706.1, 335 aa), FEZ18_RS13715 (WP_153268845.1, 348 aa)
Not found in this genome: Gdh (COG1063), Gld (COG2303), Gnl (COG3386), GntK (COG3265), GntF (COG1070), CutA (COG1529), CutB (COG1319), CutC (COG2080), GckA (COG2379), GarK (COG1929)

Pathway or system: Non-phosphorylated Entner-Doudoroff pathway.
